Heme O biosynthesis in Nitrosomonas halophila

Class: Porphyrin-containing compound metabolism. Proteins placed by automatic annotation (unreviewed entries).

Sub-pathway: heme O from protoheme
Step 1 of 1: heme o synthase (EC 2.5.1.141). Genes: ctaB (SAMN05421881_10275, A0A1H3IIR5)
  heme b + (2E,6E)-farnesyl diphosphate + H2O = Fe(II)-heme o + diphosphate [RHEA:28070]
